Glycerol degradation via glycerol kinase pathway in Salinicola corii

Class: Polyol metabolism. Proteins placed by automatic annotation (unreviewed entries).

Sub-pathway: sn-glycerol 3-phosphate from glycerol
Step 1 of 1: glycerol kinase (EC 2.7.1.30). Genes: glpK (F0A16_18370, A0A640WA24)
  glycerol + ATP = sn-glycerol 3-phosphate + ADP + H(+) [RHEA:21644]
